FAD biosynthesis in Acerihabitans arboris

Class: Cofactor biosynthesis. Proteins placed by automatic annotation (unreviewed entries).

Sub-pathway: FAD from FMN
Step 1 of 1: FAD synthase (EC 2.7.7.2); riboflavin kinase (EC 2.7.1.26). Genes: ribF (GRH90_00915, A0A845SJ23)
  FMN + ATP + H(+) = FAD + diphosphate [RHEA:17237]
  riboflavin + ATP = FMN + ADP + H(+) [RHEA:14357]
